# Predicted complex ADAMTS17-B4GALNT3-BRINP3-NOMO2 and others
Organism: Homo sapiens
Complex Portal accession: CPX-17517

Components:
1. SCGB2A2 (Mammaglobin-A, UniProt Q13296)
2. NOMO2 (BOS complex subunit NOMO2, UniProt Q5JPE7)
3. B4GALNT3 (Beta-1,4-N-acetylgalactosaminyltransferase 3, UniProt Q6L9W6)
4. BRINP3 (BMP/retinoic acid-inducible neural-specific protein 3, UniProt Q76B58)
5. ADAMTS17 (A disintegrin and metalloproteinase with thrombospondin motifs 17, UniProt Q8TE56)
6. NXPE3 (NXPE family member 3, UniProt Q969Y0)

hu.MAP: huMAP3_06923.1
Evidence: machine learning method evidence used in automatic assertion (ECO:0008004)